Sucrose biosynthesis in Arachis hypogaea

Class: Glycan biosynthesis. Proteins placed by automatic annotation (unreviewed entries).

Sub-pathway: sucrose from D-fructose 6-phosphate and UDP-alpha-D-glucose
Step 1 of 2: sucrose-phosphate synthase (EC 2.4.1.14). Genes: Ahy_B04g069193 (A0A444ZBV2), Ahy_B01g055317 (A0A445AVX9), Ahy_A04g021448 (A0A445DKC5), Ahy_A01g001265 (A0A445EMT6)
  beta-D-fructose 6-phosphate + UDP-alpha-D-glucose = sucrose 6(F)-phosphate + UDP + H(+) [RHEA:22172]
Step 2 of 2: sucrose-phosphate phosphatase (EC 3.1.3.24). Genes: Ahy_B10g104638 (A0A444X638), Ahy_A02g005746 (A0A445E7P4)
  sucrose 6(F)-phosphate + H2O = sucrose + phosphate [RHEA:19289]
